Organism: Homo sapiens

Components:
1. WNT2 (Protein Wnt-2, UniProt P09544)
2. CHRNB1 (Acetylcholine receptor subunit beta, UniProt P11230)
3. WLS (Protein wntless homolog, UniProt Q5T9L3)

hu.MAP: huMAP3_00467.1
Evidence: machine learning method evidence used in automatic assertion (ECO:0008004)

Complex: Predicted complex CHRNB1-WLS-WNT2
Complex Portal accession: CPX-16911